# Pag.A04G001556.1.v3.1
Organism: Populus alba x Populus glandulosa

Ligands in cell-cell communication lists:
1. Pag.A01G001468.1.v3.1: listed by PlantPhoneDB; from orthologs
2. Pag.A01G001468.2.v3.1: listed by PlantPhoneDB; from orthologs
3. Pag.A06G000669.5.v3.1: listed by PlantPhoneDB; from orthologs
4. Pag.A06G000669.6.v3.1: listed by PlantPhoneDB; from orthologs
5. Pag.A08G001129.2.v3.1: listed by PlantPhoneDB; from orthologs
6. Pag.A08G001129.3.v3.1: listed by PlantPhoneDB; from orthologs
7. Pag.B01G001366.1.v3.1: listed by PlantPhoneDB; from orthologs
8. Pag.B01G001366.2.v3.1: listed by PlantPhoneDB; from orthologs
9. Pag.B06G000575.6.v3.1: listed by PlantPhoneDB; from orthologs
10. Pag.B06G000575.7.v3.1: listed by PlantPhoneDB; from orthologs
11. Pag.B06G000575.8.v3.1: listed by PlantPhoneDB; from orthologs
12. Pag.B08G001074.4.v3.1: listed by PlantPhoneDB; from orthologs
13. Pag.B15G001234.5.v3.1: listed by PlantPhoneDB; from orthologs